Phosphotransferase system (PTS) - Candidatus Phaeomarinibacter ectocarpi
KEGG pathway pect02060
Organism: Candidatus Phaeomarinibacter ectocarpi (Prokaryotes > Bacteria > Alphaproteobacteria > Phaeomarinibacter)
Derived from the reference map by orthology, which does not show that the pathway is active here.
Only part of this genome's gene assignments is listed here.
Class: Environmental Information Processing > Membrane transport

Interactions and regulation (reference wiring, genes placed by orthology)
- Key: -> activation, -| inhibition, => induced expression, =| repressed expression, --- binding, -+- dissociation, ..> indirect effect, -/- lost interaction, ... state change.
- D-Mannose is linked to BN1012_Phect1859 [manXa] (relation type not given)
- BN1012_Phect1859 [manXa] is linked to D-Mannose 6-phosphate (relation type not given)

Genes
- BN1012_Phect1859: PTS system permease (IIAMan), nitrogen regulatory IIA protein [K02793; EC 2.7.1.191]
- BN1012_Phect915: Phosphocarrier protein kinase/phosphorylase,nitrogen regulation associated [K08484; EC 2.7.3.9]
